# Protein modification > cysteine disulfide formation > chloroplast > protein disulfide isomerase (LQY1)

Organism: Lotus japonicus
Source: MapMan bin assignment (MapMan store resource 543)

Genes assigned to this bin (1):
- lotjagi5g1v0006900

Identifier: 18.12.2.2
Parent bin: Protein modification > cysteine disulfide formation > chloroplast
